GDP-L-fucose biosynthesis via de novo pathway in Rubrivivax gelatinosus IL144

Class: Nucleotide-sugar biosynthesis. Proteins placed by automatic annotation (unreviewed entries).

Sub-pathway: GDP-L-fucose from GDP-alpha-D-mannose
Step 2 of 2: GDP-L-fucose synthase (EC 1.1.1.271). Genes: fcl (RGE_41610, I0HWW0)
  GDP-beta-L-fucose + NADP(+) = GDP-4-dehydro-alpha-D-rhamnose + NADPH + H(+) [RHEA:18885]
